# Protein homeostasis > ubiquitin-proteasome system > N-degron pathways > Pro/N-degron pathway > GID ubiquitination complex

Organism: Magnolia biondii
Source: MapMan bin assignment (PLAZA 5.0)

Protein homeostasis > ubiquitin-proteasome system > N-degron pathways > Pro/N-degron pathway > GID ubiquitination complex > component RanBPM/GID1 (1):
- MBI06_g32171_MAGBIO

Protein homeostasis > ubiquitin-proteasome system > N-degron pathways > Pro/N-degron pathway > GID ubiquitination complex > ubiquitin ligase component GID2 (2):
MBI04_g34751_MAGBIO MBI17_g24661_MAGBIO

Protein homeostasis > ubiquitin-proteasome system > N-degron pathways > Pro/N-degron pathway > GID ubiquitination complex > ubiquitin-conjugating component GID3 (4):
MBI14_g46412_MAGBIO, MBI15_g19743_MAGBIO, MBI17_g31748_MAGBIO, MBI17_g33789_MAGBIO

Protein homeostasis > ubiquitin-proteasome system > N-degron pathways > Pro/N-degron pathway > GID ubiquitination complex > N-recognin component GID4/GID10 (1):
- MBI05_g35634_MAGBIO

Protein homeostasis > ubiquitin-proteasome system > N-degron pathways > Pro/N-degron pathway > GID ubiquitination complex > component GID7 (3):
MBI02_g40083_MAGBIO MBI10_g16784_MAGBIO MBI18_g38095_MAGBIO

Protein homeostasis > ubiquitin-proteasome system > N-degron pathways > Pro/N-degron pathway > GID ubiquitination complex > component GID9 (2):
- MBI05_g05301_MAGBIO
- MBI02_g23397_MAGBIO

Identifier: 19.2.1.3.1
Parent bin: Protein homeostasis > ubiquitin-proteasome system > N-degron pathways > Pro/N-degron pathway
Child terms with annotated genes: Protein homeostasis > ubiquitin-proteasome system > N-degron pathways > Pro/N-degron pathway > GID ubiquitination complex > component RanBPM/GID1 (1); Protein homeostasis > ubiquitin-proteasome system > N-degron pathways > Pro/N-degron pathway > GID ubiquitination complex > ubiquitin ligase component GID2 (2); Protein homeostasis > ubiquitin-proteasome system > N-degron pathways > Pro/N-degron pathway > GID ubiquitination complex > ubiquitin-conjugating component GID3 (4); Protein homeostasis > ubiquitin-proteasome system > N-degron pathways > Pro/N-degron pathway > GID ubiquitination complex > N-recognin component GID4/GID10 (1); Protein homeostasis > ubiquitin-proteasome system > N-degron pathways > Pro/N-degron pathway > GID ubiquitination complex > component GID7 (3); Protein homeostasis > ubiquitin-proteasome system > N-degron pathways > Pro/N-degron pathway > GID ubiquitination complex > component GID9 (2)
